One subsystem of EMBL GEMs Herbiconiux solani NBRC 106740, a genome-scale metabolic model of Herbiconiux solani NBRC 106740: 4 reactions and 4 genes.
The model file names no subsystems; reactions are grouped by the subsystem or pathway that their identifiers have in BiGG, VMH, KEGG or MetaCyc, so a group may be only a fragment of its pathway.

1. R R  butanediol dehydrogenase, EC 1.1.1.4
   NAD+ + R R 2 3 Butanediol ⇌ H+ + NADH + R Acetoin  (cytosol)
   Genes: WP_066039670.1 or WP_066039676.1

2. Acetoin dehydrogenase, EC 1.1.1.303
   NAD+ + R Acetoin → H+ + NADH + Diacetyl  (cytosol)
   Genes: WP_066039681.1

3. Acetoin dehydrogenase
   NADP+ + R Acetoin → H+ + NADPH + Diacetyl  (cytosol)
   Genes: WP_066039681.1

4. HCO3 equilibration reaction, EC 4.2.1.1
   CO2 + H2O ⇌ H+ + Bicarbonate  (cytosol)
   Genes: WP_084361484.1 (can also be spontaneous)

Genes: WP_066039681.1, WP_066039670.1, WP_066039676.1, WP_084361484.1

Subsystem: Butanoate metabolism